signalling > receptor kinases > extensin;protein > postranslational modification > kinase > receptor like cytoplasmatic kinase IX;protein > postranslational modification > kinase > receptor like cytoplasmatic kinase VII;protein
Chlamydomonas reinhardtii, MapMan bin assignment (MapMan 3, JGI v5.5)

Parent bin: signalling > receptor kinases > extensin;protein > postranslational modification > kinase > receptor like cytoplasmatic kinase IX;protein > postranslational modification > kinase
Child terms with annotated genes: signalling > receptor kinases > extensin;protein > postranslational modification > kinase > receptor like cytoplasmatic kinase IX;protein > postranslational modification > kinase > receptor like cytoplasmatic kinase VII;protein > postranslational modification;stress (1)

signalling > receptor kinases > extensin;protein > postranslational modification > kinase > receptor like cytoplasmatic kinase IX;protein > postranslational modification > kinase > receptor like cytoplasmatic kinase VII;protein > postranslational modification;stress (1):
- CHLRE_12g517600v5 (uncharacterized protein)
